Lactb
Organism: Mus musculus (translated from human by orthology)
Evidence: text mining, prediction, high-throughput screens or automatic expansion of pathway diagrams; not curated as such by hand
Identifier: Q9EP89
Protein name: Serine beta-lactamase-like protein LACTB, mitochondrial

Text-mined or predicted regulation:
- Transcription factors without a cited paper, each regulates transcription of Lactb: Cebpa, Ctcf, Ets1, Fos, Foxa1, Gata2, Gata3, Hnf4a, Stat1, Tp53 [PAZAR, DoRothEA confidence D]; Srf [ENCODE-proximal]